ecModel_batch_improved (Yeast-Species-GEMs, ec_Komagataella_pastoris_GEM): Galactose metabolism
Organism: Komagataella phaffii GS115
19 reactions and 8 genes.

1. hexokinase (D-fructose:ATP) (No1)
   ATP + D-fructose + 3.1222e-08 prot_C4QYU3 -> ADP + D-fructose 6-phosphate + H+  (cytoplasm)
   Genes: PAS_chr1-4_0561

2. phosphofructokinase (arm)
   ATP + D-fructose 6-phosphate -> pmet_r_0886  (cytoplasm)
   Genes: PAS_chr2-1_0402 or PAS_chr1-4_0047

3. phosphofructokinase (No1)
   pmet_r_0886 + 7.7809e-07 prot_Q92448 -> ADP + D-fructose 1,6-bisphosphate + H+  (cytoplasm)
   Genes: PAS_chr2-1_0402

4. phosphofructokinase (No2)
   pmet_r_0886 + 7.7809e-07 prot_C4QXA5 -> ADP + D-fructose 1,6-bisphosphate + H+  (cytoplasm)
   Genes: PAS_chr1-4_0047

5. hexokinase (D-glucose:ATP) (arm)
   ATP + D-glucose -> pmet_r_0534  (cytoplasm)
   Genes: PAS_chr4_0624 or PAS_chr1-4_0561

6. hexokinase (D-glucose:ATP) (No1)
   pmet_r_0534 + 1.8618e-07 prot_C4R8F9 -> ADP + D-glucose 6-phosphate + H+  (cytoplasm)
   Genes: PAS_chr4_0624

7. phosphoglucomutase, EC 5.4.2.2
   D-glucose 6-phosphate -> D-glucose 1-phosphate  (cytoplasm)
   Genes: PAS_chr1-4_0264

8. phosphoglucomutase (reversible), EC 5.4.2.2
   D-glucose 1-phosphate -> D-glucose 6-phosphate  (cytoplasm)
   Genes: PAS_chr1-4_0264

9. UTP-glucose-1-phosphate uridylyltransferase (No1)
   D-glucose 1-phosphate + H+ + UTP + 2.9728e-06 prot_C4QVA9 -> diphosphate + UDP-D-glucose  (cytoplasm)
   Genes: PAS_chr1-3_0122

10. UDPglucose 4-epimerase, EC 5.1.3.2, 5.1.3.3
   UDP-D-glucose -> UDP-D-galactose  (cytoplasm)
   Genes: Komagataella_pastoris@Seq_801

11. UDPglucose 4-epimerase (reversible), EC 5.1.3.2, 5.1.3.3
   UDP-D-galactose -> UDP-D-glucose  (cytoplasm)
   Genes: Komagataella_pastoris@Seq_801

12. UTP-glucose-1-phosphate uridylyltransferase (reversible) (No1)
   diphosphate + UDP-D-glucose + 4.3745e-05 prot_C4QVA9 -> D-glucose 1-phosphate + H+ + UTP  (cytoplasm)
   Genes: PAS_chr1-3_0122

13. hexokinase (D-glucose:ATP) (No2)
   1.8618e-07 prot_C4QYU3 + pmet_r_0534 -> ADP + D-glucose 6-phosphate + H+  (cytoplasm)
   Genes: PAS_chr1-4_0561

14. hexokinase (D-mannose:ATP) (No1)
   ATP + D-mannose + 1.8618e-07 prot_C4QYU3 -> ADP + D-mannose 6-phosphate + H+  (cytoplasm)
   Genes: PAS_chr1-4_0561

15. phosphofructokinase (s7p) (arm)
   ATP + sedoheptulose 7-phosphate -> pmet_r_0887  (cytoplasm)
   Genes: PAS_chr2-1_0402 or PAS_chr1-4_0047

16. phosphofructokinase (s7p) (No1)
   7.7809e-07 prot_Q92448 + pmet_r_0887 -> ADP + H+ + sedoheptulose 1,7-bisphosphate  (cytoplasm)
   Genes: PAS_chr2-1_0402

17. phosphofructokinase (s7p) (No2)
   7.7809e-07 prot_C4QXA5 + pmet_r_0887 -> ADP + H+ + sedoheptulose 1,7-bisphosphate  (cytoplasm)
   Genes: PAS_chr1-4_0047

18. phosphopentomutase, EC 5.4.2.2, 5.4.2.7
   alpha-D-ribose 1-phosphate(2-) -> ribose-5-phosphate  (cytoplasm)
   Genes: PAS_chr1-4_0264 or PAS_chr2-1_0772

19. phosphopentomutase (reversible), EC 5.4.2.2, 5.4.2.7
   ribose-5-phosphate -> alpha-D-ribose 1-phosphate(2-)  (cytoplasm)
   Genes: PAS_chr1-4_0264 or PAS_chr2-1_0772

Genes: PAS_chr1-4_0264, PAS_chr2-1_0772, Komagataella_pastoris@Seq_801, PAS_chr1-4_0561, PAS_chr4_0624, PAS_chr2-1_0402, PAS_chr1-4_0047, PAS_chr1-3_0122